Amino acid catabolism

Organism: Oryza sativa aus subgroup
Source: Plant Reactome R-OKA-5655124; GO: amino acid catabolic process (GO:0009063)

Inferred computationally, by protein orthology, from the curated rice pathway; names of forms and residue numbers follow that pathway's proteins.

Part of: Amino acid metabolism
Contains the pathways:
- Asparagine degradation I
- Glutamate degradation
- Lysine degradation II
- Phenylalanine degradation III
- Threonine degradation
- tyrosine degradation I
- Proline degradation
- Valine degradation
- Cysteine degradation

Members (sub-pathways included) (19): Os01t0160100-01, Os01t0290100-01, Os01t0871300-01, Os01t0871300-02, Os02t0196800-01, Os02t0302700-01, Os02t0730000-02, Os02t0783700-01, Os04t0394200-02, Os04t0516600-01, Os07t0693100-01, Os07t0695800-02, Os08t0465800-01, Os08t0465800-02, Os10t0552900-01, Os12t0183100-01, Os12t0183100-02, Os12t0210300-01, Os12t0608600-02